L-lysine biosynthesis via AAA pathway in Nitrosotalea sinensis

Class: Amino-acid biosynthesis. Proteins placed by automatic annotation (unreviewed entries).

Sub-pathway: L-lysine from L-alpha-aminoadipate (Thermus route)
Step 2 of 5: [amino-group carrier protein]-L-2-aminoadipate 6-kinase (EC 2.7.2.17); [amino-group carrier protein]-L-glutamate 6-kinase (EC 2.7.2.19). Genes: argB (NSIN_20614, A0A2H1EGT2)
  [amino-group carrier protein]-C-terminal-N-(1,4-dicarboxybutan-1-yl)-L-glutamine + ATP = [amino-group carrier protein]-C-terminal-N-(1-carboxy-5-phosphooxy-5-oxopentan-1-yl)-L-glutamine + ADP [RHEA:41944]
  [amino-group carrier protein]-C-terminal-gamma-(L-glutamyl)-L-glutamate + ATP = [amino-group carrier protein]-C-terminal-gamma-(5-phospho-L-glutamyl)-L-glutamate + ADP [RHEA:52632]
Step 3 of 5: [amino-group carrier protein]-6-phospho-L-2-aminoadipate reductase (EC 1.2.1.103); [amino-group carrier protein]-5-phospho-L-glutamate reductase (EC 1.2.1.106). Genes: argC (NSIN_20615, A0A2H1EGE5)
  [amino-group carrier protein]-C-terminal-N-(1-carboxy-5-oxopentan-1-yl)-L-glutamine + phosphate + NADP(+) = [amino-group carrier protein]-C-terminal-N-(1-carboxy-5-phosphooxy-5-oxopentan-1-yl)-L-glutamine + NADPH + H(+) [RHEA:41948]
  [amino-group carrier protein]-C-terminal-gamma-(L-glutamyl-5-semialdehyde)-L-glutamate + phosphate + NADP(+) = [amino-group carrier protein]-C-terminal-gamma-(5-phospho-L-glutamyl)-L-glutamate + NADPH + H(+) [RHEA:52668]
Step 4 of 5: [amino group carrier protein]-gamma-(L-lysyl)-L-glutamate aminotransferase (EC 2.6.1.118); [amino-group carrier protein]-gamma-(L-ornithyl)-L-glutamate aminotransferase (EC 2.6.1.124). Genes: argD (NSIN_20613, A0A2H1EGE9)
  [amino-group carrier protein]-C-terminal-gamma-(L-lysyl)-L-glutamate + 2-oxoglutarate = [amino-group carrier protein]-C-terminal-N-(1-carboxy-5-oxopentan-1-yl)-L-glutamine + L-glutamate [RHEA:41952]
  [amino-group carrier protein]-C-terminal-gamma-(L-ornithyl)-L-glutamate + 2-oxoglutarate = [amino-group carrier protein]-C-terminal-gamma-(L-glutamyl-5-semialdehyde)-L-glutamate + L-glutamate [RHEA:52672]
Step 5 of 5: [amino group carrier protein]-lysine hydrolase (EC 3.5.1.130); [amino group carrier protein]-ornithine hydrolase (EC 3.5.1.132). Genes: lysK (NSIN_20608, A0A2H1EGC9)
  [amino-group carrier protein]-C-terminal-gamma-(L-lysyl)-L-glutamate + H2O = [amino-group carrier protein]-C-terminal-L-glutamate + L-lysine [RHEA:48684]
  [amino-group carrier protein]-C-terminal-gamma-(L-ornithyl)-L-glutamate + H2O = [amino-group carrier protein]-C-terminal-L-glutamate + L-ornithine [RHEA:52676]
